Organism: Homo sapiens

Components:
1. HS3ST2 (Heparan sulfate glucosamine 3-O-sulfotransferase 2, UniProt Q9Y278)
2. HS3ST4 (Heparan sulfate glucosamine 3-O-sulfotransferase 4, UniProt Q9Y661)

hu.MAP: huMAP3_03539.1
Evidence: machine learning method evidence used in automatic assertion (ECO:0008004)

Complex: Predicted complex HS3ST2-HS3ST4
Complex Portal accession: CPX-22243